Organism: Sequoiadendron giganteum
Source: MapMan bin assignment (PLAZA 5.0)

Genes assigned to this bin (1):
- SEGI_40424

MapMan bin: Multi-process regulation > Programmed Cell Death (PCD) system > vacuole-mediated cell death > cysteine protease (XCP)
Identifier: 27.2.4.4
Parent bin: Multi-process regulation > Programmed Cell Death (PCD) system > vacuole-mediated cell death
